4-amino-4-deoxy-beta-L-arabinose-lipid A biosynthesis in Acerihabitans arboris

Class: Lipopolysaccharide metabolism. Proteins placed by automatic annotation (unreviewed entries).

Other members. Genes: arnT (GRH90_02635, A0A845SGB0), arnT (GRH90_13160, A0A845SL48)
